Pathway: Galactose metabolism - Shigella dysenteriae 1617 (serotype 1)
KEGG pathway sdz00052
Organism: Shigella dysenteriae 1617 (serotype 1) (Prokaryotes > Bacteria > Enterobacteria > Shigella)
Genes are placed on KEGG's reference pathway by orthology. The organism may not use every step.
Class: Metabolism > Carbohydrate metabolism

## Galactose degradation, Leloir pathway, galactose => alpha-D-glucose-1P (module M00632, complete in this genome)
1. D-Galactose <=> alpha-D-Galactose (R10619, EC 5.1.3.3). Catalysed by aldose 1-epimerase: Asd1617_00883, Asd1617_05078.
2. alpha-D-Galactose => alpha-D-Galactose 1-phosphate. ATP + alpha-D-Galactose <=> ADP + alpha-D-Galactose 1-phosphate (R01092, EC 2.7.1.6). Catalysed by galactokinase: Asd1617_00884.
3. alpha-D-Galactose 1-phosphate + UDP-glucose <=> UDP-alpha-D-galactose + D-Glucose 1-phosphate. UDP-glucose + alpha-D-Galactose 1-phosphate <=> D-Glucose 1-phosphate + UDP-alpha-D-galactose (R00955, EC 2.7.7.12). Catalysed by UDPglucose--hexose-1-phosphate uridylyltransferase: Asd1617_00885.
4. UDP-alpha-D-galactose <=> UDP-glucose. UDP-glucose <=> UDP-alpha-D-galactose (R00291, EC 5.1.3.2). Catalysed by UDP-glucose 4-epimerase: Asd1617_00886.

## Further reactions
  D-Tagatose 6-phosphate <=> D-Tagatose 1,6-bisphosphate. D-Tagatose 6-phosphate + ATP <=> D-Tagatose 1,6-bisphosphate + ADP (R03236, EC 2.7.1.11). Catalysed by 6-phosphofructokinase 1: Asd1617_05033; 6-phosphofructokinase 2: Asd1617_02440.
  D-Tagatose 1,6-bisphosphate <=> Glycerone phosphate + D-Glyceraldehyde 3-phosphate (R01069, EC 4.1.2.40). Catalysed by tagatose 1,6-diphosphate aldolase GatY/KbaY: Asd1617_03068; D-tagatose-1,6-bisphosphate aldolase subunit GatZ/KbaZ: Asd1617_03067.
  D-Tagatose 6-phosphate <=> D-Tagatose 1,6-bisphosphate. CTP + D-Tagatose 6-phosphate <=> CDP + D-Tagatose 1,6-bisphosphate (R03237, EC 2.7.1.11). Catalysed by 6-phosphofructokinase 1: Asd1617_05033; 6-phosphofructokinase 2: Asd1617_02440.
  D-Tagatose 6-phosphate <=> D-Tagatose 1,6-bisphosphate. UTP + D-Tagatose 6-phosphate <=> UDP + D-Tagatose 1,6-bisphosphate (R03238, EC 2.7.1.11). Catalysed by 6-phosphofructokinase 1: Asd1617_05033; 6-phosphofructokinase 2: Asd1617_02440.
  D-Tagatose 6-phosphate <=> D-Tagatose 1,6-bisphosphate. ITP + D-Tagatose 6-phosphate <=> IDP + D-Tagatose 1,6-bisphosphate (R03239, EC 2.7.1.11). Catalysed by 6-phosphofructokinase 1: Asd1617_05033; 6-phosphofructokinase 2: Asd1617_02440.
  Galactitol => Galactitol 1-phosphate. Galactitol + Protein N(pi)-phospho-L-histidine <=> Galactitol 1-phosphate + Protein histidine (R05570, EC 2.7.1.200). Catalysed by galactitol PTS system EIIA component: Asd1617_03060, Asd1617_04815; galactitol PTS system EIIB component: Asd1617_03059, Asd1617_04816; galactitol PTS system EIIC component: Asd1617_03057, Asd1617_04817.
  Galactitol 1-phosphate => D-Tagatose 6-phosphate. Galactitol 1-phosphate + NAD+ <=> D-Tagatose 6-phosphate + NADH + H+ (R05571, EC 1.1.1.251). Catalysed by galactitol-1-phosphate 5-dehydrogenase: Asd1617_03056.
  Lactose => alpha-D-Glucose + D-Galactose. Lactose + H2O <=> alpha-D-Glucose + D-Galactose (R01678, EC 3.2.1.23). Catalysed by beta-galactosidase: Asd1617_00494.
  alpha-D-Glucose <=> alpha-D-Glucose 6-phosphate. ATP + alpha-D-Glucose <=> ADP + alpha-D-Glucose 6-phosphate (R01786, EC 2.7.1.2). Catalysed by glucokinase: Asd1617_03488.
  Galactan => D-Galactose. Galactan + H2O <=> D-Galactose + Galactan (R01105, EC 3.2.1.23). Catalysed by beta-galactosidase: Asd1617_00494.
  alpha-D-Galactosyl-(1->3)-1D-myo-inositol <=> D-Galactose + myo-Inositol. alpha-D-Galactosyl-(1->3)-1D-myo-inositol + H2O <=> myo-Inositol + D-Galactose (R01194, EC 3.2.1.22). Catalysed by alpha-galactosidase: Asd1617_05348.
  Raffinose => Sucrose. Raffinose + H2O <=> D-Galactose + Sucrose (R01103, EC 3.2.1.22). Catalysed by alpha-galactosidase: Asd1617_05348.
  Sucrose => D-Glucose + D-Fructose. Sucrose + H2O <=> D-Fructose + D-Glucose (R00801, EC 3.2.1.20, 3.2.1.26). Catalysed by alpha-glucosidase: Asd1617_00415; beta-fructofuranosidase: Asd1617_03442.
  Raffinose => Melibiose. Raffinose + H2O <=> Melibiose + D-Fructose (R02410, EC 3.2.1.26). Catalysed by beta-fructofuranosidase: Asd1617_03442.
  Melibiose => D-Galactose + D-Glucose. Melibiose + H2O <=> D-Galactose + D-Glucose (R01101, EC 3.2.1.22). Catalysed by alpha-galactosidase: Asd1617_05348.
  Stachyose => D-Galactose + Raffinose. Stachyose + H2O <=> Raffinose + D-Galactose (R03634, EC 3.2.1.22). Catalysed by alpha-galactosidase: Asd1617_05348.
  Stachyose => D-Gal alpha 1->6D-Gal alpha 1->6D-Glucose. Stachyose + H2O <=> D-Gal alpha 1->6D-Gal alpha 1->6D-Glucose + D-Fructose (R03635, EC 3.2.1.26). Catalysed by beta-fructofuranosidase: Asd1617_03442.
  D-Gal alpha 1->6D-Gal alpha 1->6D-Glucose => Melibiose + D-Galactose. D-Gal alpha 1->6D-Gal alpha 1->6D-Glucose + H2O <=> D-Galactose + Melibiose (R05549, EC 3.2.1.22). Catalysed by alpha-galactosidase: Asd1617_05348.
  D-Glucose 1-phosphate <=> UDP-glucose. UTP + D-Glucose 1-phosphate <=> Diphosphate + UDP-glucose (R00289, EC 2.7.7.9). Catalysed by UTP--glucose-1-phosphate uridylyltransferase: Asd1617_02987, Asd1617_01690.
  D-Glucose 1-phosphate <=> alpha-D-Glucose 6-phosphate (R00959, EC 5.4.2.2). Catalysed by phosphoglucomutase: Asd1617_00790.
  3-beta-D-Galactosyl-sn-glycerol <=> Glycerol + D-Galactose. 3-beta-D-Galactosyl-sn-glycerol + H2O <=> D-Galactose + Glycerol (R01104, EC 3.2.1.22). Catalysed by alpha-galactosidase: Asd1617_05348.
  Epimelibiose <=> D-Mannose + D-Galactose. Epimelibiose + H2O <=> D-Mannose + D-Galactose (R01329, EC 3.2.1.22). Catalysed by alpha-galactosidase: Asd1617_05348.
  Melibiitol <=> D-Sorbitol + D-Galactose. Melibiitol + H2O <=> D-Sorbitol + D-Galactose (R02926, EC 3.2.1.22). Catalysed by alpha-galactosidase: Asd1617_05348.

## Modules complete in this genome
  Galactose degradation, Leloir pathway, galactose => alpha-D-glucose-1P (M00632)
  UDP-Gal biosynthesis, Gal => UDP-Gal (M00554)
